TCA cycle in Paracrocinitomix mangrovi GM2-3-6-6

Genome GCF_019740355.2 (Bacteroidota); 10 of 16 orthologous groups present.

- GltA, Citrate synthase (COG0372; EC 2.3.3.16): K6119_RS02660 (WP_221833902.1, 433 aa)
  oxaloacetate + acetyl-CoA + H2O = citrate + CoA + H(+)
- AcnA, Aconitase A (COG1048; EC 4.2.1.3): K6119_RS03700 (WP_221835472.1, 756 aa)
  citrate = D-threo-isocitrate
- IcdM, Isocitrate dehydrogenase (COG2838; EC 1.1.1.42): K6119_RS08440 (WP_221838185.1, 744 aa)
  D-threo-isocitrate + NADP(+) = 2-oxoglutarate + CO2 + NADPH
- SucA, 2-oxoglutarate dehydrogenase complex, dehydrogenase (E1) component (COG0567; EC 1.2.4.2): K6119_RS13950 (WP_221832677.1, 904 aa)
  N(6)-[(R)-lipoyl]-L-lysyl-[protein] + 2-oxoglutarate + H(+) = N(6)-[(R)-S(8)-succinyldihydrolipoyl]-L-lysyl-[protein] + CO2
- SucD, Succinyl-CoA synthetase, alpha subunit (COG0074; EC 6.2.1.5): K6119_RS01680 (WP_221834202.1, 292 aa)
  succinate + ATP + CoA = succinyl-CoA + ADP + phosphate
- SucC, Succinyl-CoA synthetase, beta subunit (COG0045; EC 6.2.1.5): K6119_RS03495 (WP_221835383.1, 403 aa)
  succinate + ATP + CoA = succinyl-CoA + ADP + phosphate
- SdhA, Succinate dehydrogenase, flavoprotein subunit (COG1053; EC 1.3.5.1): K6119_RS08720 (WP_221838323.1, 671 aa)
  a quinone + succinate = fumarate + a quinol
- SdhB/FrdB, Succinate dehydrogenase, Fe-S protein subunit (COG0479; EC 1.3.5.1): K6119_RS08715 (WP_221838719.1, 250 aa)
  a quinone + succinate = fumarate + a quinol
- FumC, Fumarase hydratase, class II (COG0114; EC 4.2.1.2): K6119_RS08365 (WP_221838140.1, 465 aa)
  (S)-malate = fumarate + H2O
- Mdh, Malate dehydrogenase (COG0039; EC 1.1.1.37): K6119_RS19055 (WP_221834686.1, 310 aa)
  (S)-malate + NAD(+) = oxaloacetate + NADH + H(+)
Not found in this genome: AcnB (COG1049), Icd (COG0538), LeuB (COG0473), TtdA (COG1951), FumA (COG1838), AllD (COG2055)
